Organism: Horticoccus luteus. Proteins placed by automatic annotation (unreviewed entries).

Sub-pathway: sn-glycerol 3-phosphate from glycerol
Step 1 of 1: glycerol kinase (EC 2.7.1.30). Genes: glpK (K0B96_02440, A0A8F9XLY3)
  glycerol + ATP = sn-glycerol 3-phosphate + ADP + H(+) [RHEA:21644]

Pathway: glycerol degradation via glycerol kinase pathway (polyol metabolism) in Horticoccus luteus.
